Organism: Nocardioides marinisabuli. Proteins placed by automatic annotation (unreviewed entries).

Other members. Genes: BKA08_002966 (A0A7Y9F3A6), BKA08_003200 (A0A7Y9F3I3)

Pathway: phospholipid metabolism (lipid metabolism) in Nocardioides marinisabuli.
